A KEGG organism pathway
Organism: Pectobacterium carotovorum subsp. carotovorum PCC21 (Prokaryotes > Bacteria > Enterobacteria > Pectobacterium)
Projected from a reference pathway through KEGG orthologs, so not all of it need apply to this organism.

## Reactions
* Daidzin => Daidzein. Daidzin + H2O <=> Daidzein + beta-D-Glucose (R13051, EC 3.2.1.21). Catalysed by beta-glucosidase: PCC21_015690.
* Genistin => Genistein. Genistin + H2O <=> Genistein + beta-D-Glucose (R13052, EC 3.2.1.21). Catalysed by beta-glucosidase: PCC21_015690.
* Isoquercitrin => Quercetin. Isoquercitrin + H2O <=> Quercetin + beta-D-Glucose (R13065, EC 3.2.1.21). Catalysed by beta-glucosidase: PCC21_015690.
* Naringenin 7-O-beta-D-glucoside => Naringenin. Naringenin 7-O-beta-D-glucoside + H2O <=> Naringenin + beta-D-Glucose (R13081, EC 3.2.1.21). Catalysed by beta-glucosidase: PCC21_015690.

This pathway is Degradation of flavonoids - Pectobacterium carotovorum subsp. carotovorum PCC21.
KEGG pathway pcc00946
Class: Metabolism > Biosynthesis of other secondary metabolites
